ERF1 targets
Arabidopsis thaliana, PlantRegMap

Transcription factor gene: AT3G23240
Family: ERF
Product: ethylene response factor 1
Method: promoter motif matches that lie in conserved elements or pass the FunTFBS conservation filter

Targets with a functional binding site (FunTFBS) (219):
ACP3 ADNT1 AGD6 AK-LYS1 AP1 ASA1 ASB1 AT1G02710 AT1G02960 AT1G03540 AT1G03740 AT1G05136 AT1G06840 AT1G10140 AT1G14810 AT1G14970 AT1G15830 AT1G16740 AT1G17665 AT1G19980 AT1G23700 AT1G25682 AT1G31760 AT1G31835 AT1G31840
AT1G33350 AT1G33360 AT1G34360 AT1G34440 AT1G49975 AT1G50510 AT1G53760 AT1G55880 AT1G55890 AT1G55930 AT1G56180 AT1G56220 AT1G57720 AT1G58150 AT1G58684 AT1G58983 AT1G62970 AT1G67430 AT1G70750 AT1G71140 AT1G73230 AT1G75200 AT1G75210 AT1G75335 AT1G75340
AT1G79260 AT2G01250 AT2G01820 AT2G04540 AT2G07180 AT2G17020 AT2G17030 AT2G17630 AT2G20060 AT2G20690 AT2G22400 AT2G23118 AT2G23348 AT2G25200 AT2G28600 AT2G31810 AT2G35040 AT2G35050 AT2G38660 AT2G39580 AT2G41130 AT2G44198 AT2G44200 AT2G44255 AT2G44730
AT2G44735 AT3G04721 AT3G05250 AT3G09410 AT3G13070 AT3G16990 AT3G22100 AT3G26580 AT3G26700 AT3G28720 AT3G45443 AT3G45880 AT3G52130 AT3G53890 AT3G55690 AT3G57570 AT3G58600 AT3G59068 AT3G59980 AT3G62310 AT3G62370 AT3G62810 AT4G04614 AT4G04790 AT4G12540
AT4G13720 AT4G14310 AT4G18460 AT4G18465 AT4G18905 AT4G26480 AT4G28020 AT4G30097 AT4G30990 AT4G32510 AT4G38710 AT5G01175 AT5G05670 AT5G06120 AT5G06210 AT5G08050 AT5G12010 AT5G16090 AT5G16220 AT5G19890 AT5G21960 AT5G28060 AT5G36280 AT5G42140 AT5G43140
AT5G47030 AT5G47435 AT5G49840 AT5G53070 AT5G55600 AT5G56140 AT5G57290 AT5G57890 AT5G60820 AT5G67170 AT5G67200 AT5G67220 ATK4 ATL43 BTF3 CER7 cICDH CIPK18 CLV1 CRR1 CYC1BAT DAA1 DRB4 DRH1 ECR1
EDA12 ELO3 EMB1303 EMB1687 emb2386 emb2742 ERO2 ETR2 EXO84B FBH4 FRS2 GLT1 GPDHp HCF208 HEN2 HIT1 IMD2 KTI1 LBD41 LHCB6 MCM8 MEE4 MEF19 MIR414 MOS7
mtACP2 MYB68 NAC015 NAC066 NAF1 NAGK NRT2:1 NS1 OEP7 OTC PAB4 PAP15 PERK7 PEX13 PRORP2 PRS3 PUP14 PUP7 RAD23A RARE1 RBL7 RBP47B RIN4 RLK902 RPS28
RPSAb RRG RRP41L SDN3 SHI SLO1 STP9 STY2 SWI3C TAF4 TBL13 TEX1 TOM2B TOM5 UKL3 UP6 VFB1 WRKY45 XTH12

Targets with a motif in a conserved element (995):
ABCB12, ABCG37, ABCI19, ABO5, ABO6, ACA4, ACC1, ACD1-LIKE, ACLA-3, ACR5, ADR1-L2, AGC2-1, AGL30, AGL43, AGO5, AGP18, AIRP2, ALDH5F1, ALG3, AMK2, AMT1;1, AMT1;5, AN, ANNAT8, AOR,
APG2, APM1, APO4, APS4, ASA2, ASG3, ASHH3, ASN3, AT-HF, AT1G01725, AT1G01730, AT1G01910, AT1G01920, AT1G02160, AT1G02740, AT1G02816, AT1G02890, AT1G03150, AT1G03570, AT1G03760, AT1G03940, AT1G04230, AT1G04840, AT1G04945, AT1G05370,
AT1G05720, AT1G05840, AT1G06200, AT1G06210, AT1G06470, AT1G06720, AT1G07119, AT1G08280, AT1G08390, AT1G08400, AT1G08410, AT1G09730, AT1G09870, AT1G10310, AT1G10320, AT1G10330, AT1G10720, AT1G10730, AT1G11510, AT1G12030, AT1G12423, AT1G12790, AT1G12800, AT1G13610, AT1G14345,
AT1G14686, AT1G15825, AT1G16445, AT1G16480, AT1G16489, AT1G16650, AT1G17330, AT1G18560, AT1G18680, AT1G19960, AT1G20060, AT1G20065, AT1G20290, AT1G20480, AT1G20580, AT1G20691, AT1G20890, AT1G21320, AT1G21327, AT1G21440, AT1G21610, AT1G21770, AT1G22180, AT1G22860, AT1G23410,
AT1G23750, AT1G24040, AT1G24050, AT1G24267, AT1G24350, AT1G25240, AT1G25275, AT1G25360, AT1G26660, AT1G27435, AT1G27480, AT1G27520, AT1G27570, AT1G27750, AT1G27880, AT1G28160, AT1G28540, AT1G29030, AT1G30800, AT1G30890, AT1G31410, AT1G32530, AT1G33290, AT1G33415, AT1G33590,
AT1G33612, AT1G33850, AT1G43245, AT1G44770, AT1G44920, AT1G47900, AT1G48315, AT1G48430, AT1G48550, AT1G48560, AT1G48640, AT1G49170, AT1G50440, AT1G51090, AT1G51310, AT1G51550, AT1G52220, AT1G52440, AT1G52750, AT1G53325, AT1G53330, AT1G54670, AT1G54680, AT1G55820, AT1G56000,
AT1G56140, AT1G56500, AT1G57850, AT1G59359, AT1G61353, AT1G61770, AT1G62333, AT1G62590, AT1G62780, AT1G62790, AT1G62978, AT1G63110, AT1G63550, AT1G63850, AT1G64107, AT1G64510, AT1G64680, AT1G65020, AT1G65230, AT1G66510, AT1G66900, AT1G67400, AT1G67792, AT1G68140, AT1G68770,
AT1G69000, AT1G69300, AT1G70150, AT1G70220, AT1G70600, AT1G71280, AT1G71730, AT1G71740, AT1G71850, AT1G72030, AT1G72090, AT1G72100, AT1G72170, AT1G72530, AT1G73470, AT1G73820, AT1G73885, AT1G74060, AT1G74240, AT1G74929, AT1G77480, AT1G77570, AT1G78790, AT1G78990, AT1G79020,
AT1G79060, AT1G79080, AT1G79290, AT1G79770, AT1G80620, AT1G80750, AT1G80865, AT2G01020, AT2G01021, AT2G01060, AT2G01175, AT2G01810, AT2G02160, AT2G02400, AT2G02970, AT2G03380, AT2G03470, AT2G03660, AT2G03667, AT2G05760, AT2G06960, AT2G07715, AT2G07763, AT2G07787, AT2G07830,
AT2G13422, AT2G18750, AT2G19550, AT2G20330, AT2G20920, AT2G21220, AT2G21290, AT2G21690, AT2G21700, AT2G21720, AT2G21860, AT2G21960, AT2G22530, AT2G22802, AT2G23070, AT2G23321, AT2G24360, AT2G24370, AT2G24380, AT2G24390, AT2G24550, AT2G25640, AT2G26450, AT2G27505, AT2G28050,
AT2G28790, AT2G29820, AT2G30362, AT2G30760, AT2G31018, AT2G31140, AT2G31725, AT2G31981, AT2G31985, AT2G32090, AT2G32130, AT2G33250, AT2G33420, AT2G33847, AT2G34970, AT2G35075, AT2G35490, AT2G35859, AT2G36130, AT2G36430, AT2G37240, AT2G37362, AT2G37585, AT2G38330, AT2G38695,
AT2G39260, AT2G39520, AT2G39805, AT2G40010, AT2G40990, AT2G41225, AT2G41760, AT2G42020, AT2G42080, AT2G42230, AT2G42670, AT2G43090, AT2G43140, AT2G43235, AT2G43370, AT2G44040, AT2G44420, AT2G44500, AT2G45023, AT2G45315, AT2G45530, AT2G45670, AT2G46160, AT2G46900, AT2G47020,
AT2G47360, AT2G47870, AT2G48080, AT2G48100, AT3G01060, AT3G01085, AT3G01620, AT3G01705, AT3G01790, AT3G01800, AT3G01820, AT3G01940, AT3G02340, AT3G02390, AT3G02420, AT3G02760, AT3G03020, AT3G03100, AT3G03150, AT3G03320, AT3G03610, AT3G04160, AT3G04350, AT3G04490, AT3G04732,
AT3G04780, AT3G05000, AT3G05350, AT3G05746, AT3G06320, AT3G06780, AT3G06962, AT3G07480, AT3G07530, AT3G07720, AT3G08910, AT3G08930, AT3G09500, AT3G09630, AT3G09690, AT3G10060, AT3G10680, AT3G11450, AT3G11460, AT3G11960, AT3G12260, AT3G12590, AT3G13223, AT3G13500, AT3G14120,
AT3G14920, AT3G15260, AT3G15280, AT3G15357, AT3G16710, AT3G18430, AT3G18535, AT3G18950, AT3G18957, AT3G19360, AT3G19508, AT3G21351, AT3G22410, AT3G22980, AT3G24570, AT3G24860, AT3G25910, AT3G26360, AT3G26630, AT3G29305, AT3G29310, AT3G29330, AT3G41979, AT3G42660, AT3G43170,
AT3G44010, AT3G44190, AT3G44370, AT3G45040, AT3G45050, AT3G45400, AT3G45770, AT3G45950, AT3G46450, AT3G46600, AT3G46750, AT3G48490, AT3G49190, AT3G49910, AT3G50030, AT3G50130, AT3G50685, AT3G50690, AT3G50790, AT3G50800, AT3G50860, AT3G51057, AT3G51320, AT3G51325, AT3G51570,
AT3G51980, AT3G52860, AT3G52960, AT3G53440, AT3G53580, AT3G54210, AT3G54804, AT3G55160, AT3G56120, AT3G56210, AT3G56770, AT3G57210, AT3G57220, AT3G58020, AT3G58110, AT3G58140, AT3G58450, AT3G58480, AT3G61010, AT3G61790, AT3G61800, AT3G61810, AT3G62422, AT3G62620, AT3G62920,
AT3G62950, AT3G63050, AT3G63390, AT3G63400, AT3G63480, AT4G00305, AT4G00342, AT4G00585, AT4G01040, AT4G01860, AT4G01865, AT4G01897, AT4G02820, AT4G03540, AT4G06599, AT4G07950, AT4G08460, AT4G08580, AT4G08800, AT4G09580, AT4G09649, AT4G09830, AT4G10815, AT4G11300, AT4G12060,
AT4G13500, AT4G15010, AT4G15020, AT4G15030, AT4G15820, AT4G16155, AT4G16710, AT4G17085, AT4G17760, AT4G18205, AT4G18940, AT4G19010, AT4G19150, AT4G19440, AT4G21065, AT4G21310, AT4G21720, AT4G23820, AT4G23840, AT4G24025, AT4G24030, AT4G24070, AT4G24840, AT4G25550, AT4G25680,
AT4G26210, AT4G27090, AT4G27100, AT4G27530, AT4G27852, AT4G27870, AT4G28330, AT4G28652, AT4G29640, AT4G30780, AT4G30845, AT4G31430, AT4G33060, AT4G33100, AT4G33310, AT4G33560, AT4G33760, AT4G34320, AT4G35655, AT4G35730, AT4G36580, AT4G36808, AT4G37380, AT4G38495, AT4G38540,
AT4G38781, AT4G38932, AT4G39230, AT4G39235, AT4G39404, AT4G39675, AT4G39870, AT4G39986, AT5G01710, AT5G01712, AT5G01780, AT5G01940, AT5G02570, AT5G02815, AT5G02830, AT5G02870, AT5G03870, AT5G04520, AT5G04810, AT5G05330, AT5G05450, AT5G05480, AT5G05510, AT5G05520, AT5G05965,
AT5G06360, AT5G07135, AT5G07140, AT5G07760, AT5G07960, AT5G08090, AT5G08110, AT5G08360, AT5G08540, AT5G08770, AT5G08780, AT5G09225, AT5G09655, AT5G10130, AT5G10710, AT5G11330, AT5G11700, AT5G14730, AT5G14850, AT5G15700, AT5G16340, AT5G16420, AT5G17410, AT5G18180, AT5G18200,
AT5G18525, AT5G18540, AT5G19300, AT5G19900, AT5G19960, AT5G20370, AT5G21378, AT5G22280, AT5G23610, AT5G24170, AT5G25070, AT5G25080, AT5G26830, AT5G26890, AT5G27390, AT5G27400, AT5G27410, AT5G27860, AT5G27970, AT5G28660, AT5G33280, AT5G35660, AT5G38212, AT5G40490, AT5G41612,
AT5G41640, AT5G41650, AT5G42770, AT5G42950, AT5G43245, AT5G43590, AT5G43640, AT5G45020, AT5G45180, AT5G45740, AT5G46390, AT5G46430, AT5G47690, AT5G49110, AT5G49500, AT5G50460, AT5G50890, AT5G51110, AT5G51540, AT5G51900, AT5G52960, AT5G53440, AT5G54090, AT5G55210, AT5G55220,
AT5G55380, AT5G55580, AT5G55670, AT5G56460, AT5G56745, AT5G57391, AT5G58030, AT5G58160, AT5G58450, AT5G58530, AT5G58610, AT5G59945, AT5G60590, AT5G61170, AT5G61412, AT5G61865, AT5G62570, AT5G62840, AT5G63000, AT5G63010, AT5G63680, AT5G64090, AT5G64730, AT5G65170, AT5G65207,
AT5G65220, AT5G65445, AT5G65495, AT5G65550, AT5G66220, AT5G66230, AT5G66860, AT5G67010, AT5G67411, AT5G67630, ATCG00290, ATCG00950, ATCG01180, ATDAD1, ATG10, ATG12A, ATIM, ATMG00020, ATMG00030, ATMG00060, ATMG00140, ATMG00360, ATMG00640, ATMG00940, ATMG01370,
ATMG01380, ATRAD17, ATS1, ATSUV3, ATUBC2-1, BAS1, BEH4, BET10, BGAL14, BGLU46, BIO2, BIOF, BOP2, BRM, BTI1, BZIP53, BZIP61, CAB1, CAB3, CalS7, Cand1, CAT5, CAT9, CBL, CCC1,
CCD7, ccmFN1, CCS, CDPK6, CFIM-25, CFM2, CGR3, CH1, CHR18, CIB22, CIL, CKA3, CLE40, CLE45, CLPR1, CLUB, CMT2, CNGC18, COI1, COS1, CPB, cpHsc70-2, CPK16, CPK18, CPK5,
CRY3, CSP3, CSR1, CUC2, CUL1, CXIP1, DEAR2, DI21, DIC3, DPMS1, DTA4, DYW1, E1 ALPHA, E12A11, EC1.5, EDA31, EDA9, EIF2, ELF4, ELF7, ELP2, EMB1080, EMB2219, emb2734, emb2737,
EMB2752, EMB3129, EMB3142, EMB3143, EMB93, ENO1, ENODL7, ER-ANT1, ESP1, ET2, ETR1, EX2, EXO70B2, EXO70D3, FASS, FBP7, FC1, FCLY, FEI1, Fes1C, FEZ, FHIT, FHY1, FIP2, FLA20,
FLS1, FMO GS-OX5, FOLB1, FRO3, ftsh10, FZR3, GAUT3, GCL2, GHS1, GIP1, GLB1, GLCAK, GPAT6, GPT, GSL11, GXM2, HAG1, HB-8, HB20, HDA14, HDG12, HIT3, HMGB2, HP6, HRD,
HSF1, HTB11, HTR11, HUB2, HVA22H, HVA22K, ILP1, IMPA-7, IMS1, IRX9-L, ISPF, ITPK4, KAK, LACS6, LBD11, LCL1, LCV1, LFR, LHB1B1, Lhca6, LHCB4.2, LIP1, LOH1, LPPbeta, LPPgamma,
LpxD2, LWD2, LYK4, MED22B, MEE50, MEF29, MENG, MES13, MES17, MGDC, MGP3, MIR162b, MIR165a, MIR848, MLH1, MLO13, MMH-1, MOP10, MRH2, MRPL11, MS5, MSH3, MSL6, MTM1, MYB11,
MYB119, MYB42, MYB5, MYB54, MYC3, NAC070, NAC3, nad4L, NAGS1, NAP57, NAP7, NBP35, NDL1, NEF1, NET3A, NF-YA6, NF-YC1, NF-YC4, NFD1, NHL22, NIC2, NIT4, NPX1, NRPB2, NRPC1,
NRPD1A, NRT2.2, OLEO1, OMR1, ORA59, ORC4, ORG4, ORP1A, OTP85, OVA1, OVA9, P5CS1, PA200, PABN1, PAI1, PAR2, PARG2, PDCB5, PDE247, PDIL5-1, PEP, PERK14, PERK6, PFD3, PFK2,
PFK6, PGY1, PHOS32, PHR1, PHT4;1, PI4K GAMMA 7, PKP-BETA1, PLS, PnsB1, PnsL2, PP2-A15, PP2-B1, PPa3, PRHA, PRMT3, PRP39, PSAD-2, PSAO, psbC, PSKR2, PTAC6, PUB24, PUR4, QQT1, QUA1,
RAB7B, RABA1g, RAD54, RALF23, RAP2.7, RAPTOR1, RBP45A, RHB1A, RHL2, RHL41, RIE1, RIN1, RING, RLP51, ROS3, RPL3P, RPN12a, RPS14, RPS15AD, RPS2, RS2Z32, RS31a, RTL1, RUS6, SAD2,
SAR1, SBE2.2, SC35, SD3, SDH2-3, SDR5, SEC10, SECE1, SEN1, SHS1, SIGC, SIP2, SK20, SK21, SKIP6, SNRK2.3, SOS5, SOUL-1, SRT2, STY1, SULA, SUVH3, SVL1, SVR1, SYNC3,
SYP121, TAF12, TET12, Tic20-I, Tic20-IV, TIC21, Tic22-III, TIM13, TIM23-1, TOC75-III, TOM22-V, TOM7-2, TPR16, TRM10, TUB1, U2A', UBC18, UBC28, UBC29, UBP17, UBP7, UCC2, UCP3, UGT71B1, UGT72E3,
UMAMIT43-psi, UNE11, UNE2, UPL1, UPS2, UTR1, VAB1, VAMP714, VHP2;2, VIP3, VP2, VPS15, VRN5, WOX11, WTF1, XIF, XPO1B, XXT4, YAO, ZPR3
